Purine nucleoside salvage in Clostridium niameyense

Class: Purine metabolism. Proteins placed by automatic annotation (unreviewed entries).

Member: purine-nucleoside phosphorylase (EC 2.4.2.1). Genes: FDF74_03535 (A0A6M0R7T1)
  a purine 2'-deoxy-D-ribonucleoside + phosphate = a purine nucleobase + 2-deoxy-alpha-D-ribose 1-phosphate [RHEA:36431]
